Nucleotide metabolism > purines > catabolism
Solanum lycopersicum, MapMan bin assignment (PLAZA 5.0)

Identifier: 6.1.5
Parent bin: Nucleotide metabolism > purines
Child terms with annotated genes: Nucleotide metabolism > purines > catabolism > 5'-nucleotidase (1); Nucleotide metabolism > purines > catabolism > ureidoglycolate amidohydrolase (1); Nucleotide metabolism > purines > catabolism > guanosine deaminase (GSDA) (1); Nucleotide metabolism > purines > catabolism > NSH1-NSH2 nucleoside hydrolase heterodimer (2); Nucleotide metabolism > purines > catabolism > xanthine dehydrogenase (XDH) (2); Nucleotide metabolism > purines > catabolism > urate oxidase (UOX) (1); Nucleotide metabolism > purines > catabolism > S-allantoin synthase (TTL) (1); Nucleotide metabolism > purines > catabolism > allantoinase (1); Nucleotide metabolism > purines > catabolism > allantoate amidohydrolase (AAH) (1); Nucleotide metabolism > purines > catabolism > ureidoglycine aminohydrolase (1)

Nucleotide metabolism > purines > catabolism > 5'-nucleotidase (1):
LOC101261226

Nucleotide metabolism > purines > catabolism > ureidoglycolate amidohydrolase (1):
- LOC101246378 (ureidoglycolate hydrolase)

Nucleotide metabolism > purines > catabolism > guanosine deaminase (GSDA) (1):
- LOC101244906 (nucleoside deaminase superfamily protein)

Nucleotide metabolism > purines > catabolism > NSH1-NSH2 nucleoside hydrolase heterodimer (2):
- LOC101257500 (probable uridine nucleosidase 1)
- LOC101262693 (probable uridine nucleosidase 2)

Nucleotide metabolism > purines > catabolism > xanthine dehydrogenase (XDH) (2):
LOC101252457, LOC101252744

Nucleotide metabolism > purines > catabolism > urate oxidase (UOX) (1):
- LOC100037732 (urate oxidase)

Nucleotide metabolism > purines > catabolism > S-allantoin synthase (TTL) (1):
LOC101253420

Nucleotide metabolism > purines > catabolism > allantoinase (1):
LOC101245519

Nucleotide metabolism > purines > catabolism > allantoate amidohydrolase (AAH) (1):
LOC101266592

Nucleotide metabolism > purines > catabolism > ureidoglycine aminohydrolase (1):
LOC101248901
